Organism: Triticum turgidum
Source: MapMan bin assignment (PLAZA 5.0)

Genes assigned to this bin (2):
- TRITD5Av1G215250
- TRITD5Bv1G211850

MapMan bin: Protein homeostasis > ubiquitin-proteasome system > ubiquitin-fold protein conjugation > Cullin-based ubiquitylation complexes > CUL4-DDB1 E3 ubiquitin ligase complexes > scaffold component CUL4
Identifier: 19.2.2.8.3.1
Parent bin: Protein homeostasis > ubiquitin-proteasome system > ubiquitin-fold protein conjugation > Cullin-based ubiquitylation complexes > CUL4-DDB1 E3 ubiquitin ligase complexes
